Glycine cleavage in Chromohalobacter salexigens DSM 3043

Genome GCF_000055785.1 (Gammaproteobacteria); 5 of 5 orthologous groups present.

- GcvP1, Glycine cleavage system protein P (pyridoxal-binding), N-terminal domain (COG0403; EC 1.4.4.2): CSAL_RS09180 (WP_011507109.1, 966 aa)
- GcvP2, Glycine cleavage system protein P (pyridoxal-binding), C-terminal domain (COG1003; EC 1.4.4.2): CSAL_RS09180 (WP_011507109.1, 966 aa)
- GcvT, Glycine cleavage system protein T (aminomethyltransferase) (COG0404; EC 2.1.2.10): CSAL_RS05130 (WP_011506303.1, 1019 aa), CSAL_RS09195 (WP_043558276.1, 371 aa)
- GcvH, Glycine cleavage system protein H (lipoate-binding) (COG0509): CSAL_RS09185 (WP_011507110.1, 131 aa)
- Lpd, Dihydrolipoyl dehydrogenase (COG1249; EC 1.8.1.4): CSAL_RS06200 (WP_011506520.1, 479 aa), CSAL_RS06380 (WP_011506555.1, 489 aa), CSAL_RS08035 (WP_256985075.1, 472 aa), CSAL_RS09520 (WP_011507173.1, 454 aa), CSAL_RS16310 (WP_011508509.1, 712 aa)
